L-valine biosynthesis in Mariniradius saccharolyticus AK6

Class: Amino-acid biosynthesis. Proteins placed by automatic annotation (unreviewed entries).

Sub-pathway: L-valine from pyruvate
Step 1 of 4: acetolactate synthase (EC 2.2.1.6). Genes: C943_03402 (M7XBA5), C943_03401 (M7XIP0)
  2 pyruvate + H(+) = (2S)-2-acetolactate + CO2 [RHEA:25249]
Step 3 of 4: dihydroxy-acid dehydratase (EC 4.2.1.9). Genes: ilvD (C943_03400, M7XJI0)
  (2R,3R)-2,3-dihydroxy-3-methylpentanoate = (S)-3-methyl-2-oxopentanoate + H2O [RHEA:27694]
  (2R)-2,3-dihydroxy-3-methylbutanoate = 3-methyl-2-oxobutanoate + H2O [RHEA:24809]
Step 4 of 4: branched-chain-amino-acid transaminase (EC 2.6.1.42). Genes: C943_03050 (M7Y321)
  L-leucine + 2-oxoglutarate = 4-methyl-2-oxopentanoate + L-glutamate [RHEA:18321]
  L-valine + 2-oxoglutarate = 3-methyl-2-oxobutanoate + L-glutamate [RHEA:24813]
  L-isoleucine + 2-oxoglutarate = (S)-3-methyl-2-oxopentanoate + L-glutamate [RHEA:24801]

Not placed at a step:
Other members. Genes: C943_03403 (M7YC14)
